A KEGG organism pathway
Organism: Porphyromonas somerae (Prokaryotes > Bacteria > Bacteroidota > Porphyromonas)
Genes are placed on KEGG's reference pathway by orthology. The organism may not use every step.

[Reactions]
- N-Acetyl-L-glutamate 5-phosphate => N-Acetyl-L-glutamate 5-semialdehyde. N-Acetyl-L-glutamate 5-semialdehyde + Orthophosphate + NADP+ <=> N-Acetyl-L-glutamate 5-phosphate + NADPH + H+ (R03443, EC 1.2.1.38). Catalysed by N-acetyl-gamma-glutamyl-phosphate reductase: argC (CE91St14_04780).
- L-Glutamine => Carbamoyl phosphate. 2 ATP + L-Glutamine + HCO3- + H2O <=> 2 ADP + Orthophosphate + L-Glutamate + Carbamoyl phosphate (R00575, EC 6.3.5.5). Catalysed by carbamoyl-phosphate synthase large subunit: CE91St14_10960.
- L-Glutamate <=> Ammonia. L-Glutamate + NADP+ + H2O <=> 2-Oxoglutarate + Ammonia + NADPH + H+ (R00248, EC 1.4.1.4). Catalysed by glutamate dehydrogenase (NADP+): gdhB (CE91St14_11300).
- L-Glutamine => Ammonia. L-Glutamine + H2O <=> L-Glutamate + Ammonia (R00256, EC 6.3.5.5). Catalysed by carbamoyl-phosphate synthase large subunit: CE91St14_10960.

Name of this pathway: Arginine biosynthesis - Porphyromonas somerae
KEGG pathway psoe00220
Class: Metabolism > Amino acid metabolism
